Organism: Hymenobacter nivis. Proteins placed by automatic annotation (unreviewed entries).

Sub-pathway: heme O from protoheme
Step 1 of 1: heme o synthase (EC 2.5.1.141). Genes: cyoE (DDQ68_10670, A0A2Z3GLF4), cyoE (EAH73_06930, A0A502H030)
  heme b + (2E,6E)-farnesyl diphosphate + H2O = Fe(II)-heme o + diphosphate [RHEA:28070]

Pathway: heme O biosynthesis (porphyrin-containing compound metabolism) in Hymenobacter nivis.
